Ubiquinone and other terpenoid-quinone biosynthesis in Alteromonas sp. (strain SN2)
Subsystem of Path2Models BMID000000141450, a genome-scale metabolic model of Alteromonas sp. (strain SN2). It holds 22 reactions and 22 genes.
The model assigns no subsystems; reactions are grouped by the KEGG pathway of their KEGG reaction, so a group may be only a fragment of its pathway. Arrows are two-way because the pipeline did not curate directions.

1. S-adenosyl-L-methionine:3-(all-trans-octaprenyl)benzene-1,2-diol 2-O-methyltransferase, EC 2.1.1.222, 2.1.1.64
   H(+) + 2-methoxy-6-(all-trans-octaprenyl)phenol + S-adenosyl-L-homocysteine <=> S-adenosyl-L-methionine + 3-(all-trans-octaprenyl)benzene-1,2-diol  (intracellular)
   Genes: ubiG [ambt_08535] or ubiG [ambt_19810] or MetaCyc_GHV1_1709_MONOMER

2. R04987, EC 1.14.13.-
   3-(all-trans-octaprenyl)benzene-1,2-diol + H2O + NADP(+) <=> H(+) + 2-octaprenylphenol + dioxygen + NADPH  (intracellular)
   Genes: ubiB [ambt_19245] or MetaCyc_GHV1_3856_MONOMER

3. 3-octaprenyl-4-hydroxybenzoate carboxy-lyase, EC 4.1.1.-
   H(+) + 4-hydroxy-3-octaprenylbenzoate <=> CO(2) + 2-octaprenylphenol  (intracellular)
   Genes: AMBT_RS17145 [ambt_17445] or ubiD [ambt_19170] or MetaCyc_GHV1_3501_MONOMER or MetaCyc_GHV1_3841_MONOMER

4. 4-hydroxy-3-polyprenylbenzoate carboxy-lyase, EC 4.1.1.-
   H(+) + 4-Hydroxy-3-polyprenylbenzoate <=> CO(2) + 2-Polyprenylphenol  (intracellular)
   Genes: AMBT_RS17145 [ambt_17445] or ubiD [ambt_19170]

5. 2-polyprenylphenol,NADPH:oxygen oxidoreductase (6-hydroxylating)
   H2O + NADP(+) + 2-Polyprenyl-6-hydroxyphenol <=> H(+) + dioxygen + 2-Polyprenylphenol + NADPH  (intracellular)
   Genes: ubiB [ambt_19245]

6. 4-Hydroxyphenylpyruvate:oxygen oxidoreductase (hydroxylating,decarboxylating), EC 1.13.11.27
   CO(2) + homogentisate <=> 3-(4-hydroxyphenyl)pyruvate + dioxygen  (intracellular)
   Genes: hppD [ambt_11005] or MetaCyc_GHV1_2203_MONOMER

7. L-tyrosine:2-oxoglutarate aminotransferase, EC 2.6.1.1, 2.6.1.5, 2.6.1.57, 2.6.1.9
   2-oxoglutarate + L-tyrosine zwitterion <=> 3-(4-hydroxyphenyl)pyruvate + L-glutamate  (intracellular)
   Genes: AMBT_RS08860 [ambt_09075] or AMBT_RS00890 [ambt_00855] or hisC [ambt_04665] or AMBT_RS05975 [ambt_06085]

8. R08773, EC 1.14.13.-
   H2O + 2-Polyprenyl-6-methoxy-1,4-benzoquinone <=> dioxygen + 2-Polyprenyl-6-methoxyphenol  (intracellular)
   Genes: AMBT_RS02405 [ambt_02425]

9. S-adenosyl-L-methionine:3-polyprenylcatechol 1-O-methyltransferase, EC 2.1.1.222
   H(+) + S-adenosyl-L-homocysteine + 2-Polyprenyl-6-methoxyphenol <=> S-adenosyl-L-methionine + 2-Polyprenyl-6-hydroxyphenol  (intracellular)
   Genes: ubiG [ambt_08535] or ubiG [ambt_19810]

10. R08781, EC 2.1.1.114, 2.1.1.64
   S-adenosyl-L-homocysteine + Ubiquinone <=> S-adenosyl-L-methionine + 2-Polyprenyl-3-methyl-5-hydroxy-6-methoxy-1,4-benzoquinone  (intracellular)
   Genes: ubiG [ambt_08535] or ubiG [ambt_19810]

11. R08775, EC 1.14.13.-
   H2O + NADP(+) + 2-Polyprenyl-3-methyl-5-hydroxy-6-methoxy-1,4-benzoquinone <=> H(+) + dioxygen + NADPH + 2-Polyprenyl-3-methyl-6-methoxy-1,4-benzoquinone  (intracellular)
   Genes: AMBT_RS11145 [ambt_11395]

12. R08774, EC 2.1.1.201
   S-adenosyl-L-homocysteine + 2-Polyprenyl-3-methyl-6-methoxy-1,4-benzoquinone <=> S-adenosyl-L-methionine + 2-Polyprenyl-6-methoxy-1,4-benzoquinone  (intracellular)
   Genes: ubiE [ambt_19255]

13. R05614, EC 2.1.1.64
   H(+) + S-adenosyl-L-homocysteine + Ubiquinone-8 <=> S-adenosyl-L-methionine + 5-hydroxy-6-methoxy-3-methyl-2-octaprenyl-1,4-benzoquinone  (intracellular)
   Genes: ubiG [ambt_08535] or ubiG [ambt_19810]

14. 2-Octaprenyl-3-methyl-6-methoxy-1,4-benzoquinone ,NADPH2:oxygen oxidoreductase, EC 1.14.13.-
   H2O + NADP(+) + 5-hydroxy-6-methoxy-3-methyl-2-octaprenyl-1,4-benzoquinone <=> H(+) + dioxygen + NADPH + 2-Octaprenyl-3-methyl-6-methoxy-1,4-benzoquinone  (intracellular)
   Genes: AMBT_RS11145 [ambt_11395]

15. methyltransferase, EC 2.1.1.163, 2.1.1.201
   H(+) + S-adenosyl-L-homocysteine + 2-Octaprenyl-3-methyl-6-methoxy-1,4-benzoquinone <=> S-adenosyl-L-methionine + 6-methoxy-2-octaprenyl-1,4-benzoquinone  (intracellular)
   Genes: ubiE [ambt_19255]

16. R04989, EC 1.14.13.-
   2-methoxy-6-(all-trans-octaprenyl)phenol + dioxygen + NADPH <=> 6-methoxy-2-octaprenyl-1,4-benzoquinone + H2O + NADP(+)  (intracellular)
   Genes: AMBT_RS02405 [ambt_02425]

17. R06859, EC 2.1.1.163
   H(+) + Phylloquinone + S-adenosyl-L-homocysteine <=> S-adenosyl-L-methionine + demethylphylloquinone  (intracellular)
   Genes: ubiE [ambt_19255]

18. S-adenosyl-L-methione:demethylmenaquinone methyltransferase, EC 2.1.1.163
   H(+) + S-adenosyl-L-homocysteine + Menaquinone <=> S-adenosyl-L-methionine + 2-Demethylmenaquinone  (intracellular)
   Genes: ubiE [ambt_19255]

19. 4-Hydroxybenzoyl-CoA hydrolase, EC 3.1.2.23
   H2O + 4-hydroxybenzoyl-CoA(4-) <=> H(+) + CoA + 4-hydroxybenzoate  (intracellular)
   Genes: MetaCyc_GHV1_2440_MONOMER

20. chorismate pyruvate-lyase (4-hydroxybenzoate-forming), EC 4.1.3.40
   4-hydroxybenzoate + pyruvate <=> chorismate(2-)  (intracellular)
   Genes: AMBT_RS18280 [ambt_18645] or MetaCyc_GHV1_3733_MONOMER

21. Polyisopentenylpyrolinate:4-hydroxybenzoate nonaprenyltransferase, EC 2.5.1.-, 2.5.1.39
   H(+) + diphosphate(3-) + 4-Hydroxy-3-polyprenylbenzoate <=> 4-hydroxybenzoate + all-trans-Polyprenyl diphosphate  (intracellular)
   Genes: ubiA [ambt_18640]

22. all-trans-octaprenyl-diphosphate:4-hydroxybenzoate 3-octaprenyltransferase, EC 2.5.1.-, 2.5.1.39
   4-hydroxybenzoate + all-trans-Octaprenyl diphosphate <=> diphosphate(3-) + 4-hydroxy-3-octaprenylbenzoate  (intracellular)
   Genes: ubiA [ambt_18640] or MetaCyc_GHV1_3732_MONOMER

Genes: ubiG, MetaCyc_GHV1_1709_MONOMER, ubiB, MetaCyc_GHV1_3856_MONOMER, AMBT_RS17145, ubiD, MetaCyc_GHV1_3501_MONOMER, MetaCyc_GHV1_3841_MONOMER, AMBT_RS18280, MetaCyc_GHV1_3733_MONOMER, hppD, MetaCyc_GHV1_2203_MONOMER, ubiA, MetaCyc_GHV1_3732_MONOMER, ubiE, AMBT_RS02405, AMBT_RS11145, AMBT_RS08860, AMBT_RS00890, hisC, AMBT_RS05975, MetaCyc_GHV1_2440_MONOMER